Pathway: Efferocytosis - Marasmius oreades (fairy-ring mushroom)
KEGG pathway more04148
Organism: Marasmius oreades (fairy-ring mushroom) (Eukaryotes > Fungi > Basidiomycetes > Agaricomycetes)
The steps and any description are KEGG's general ones. This genome's genes are matched to them by orthology.
Class: Cellular Processes > Transport and catabolism

[Interactions and regulation (reference wiring, genes placed by orthology)]
Key: -> activation, -| inhibition, => induced expression, =| repressed expression, --- binding, -+- dissociation, ..> indirect effect, -/- lost interaction, ... state change.
E1B28_000438 --- E1B28_008566
E1B28_000438 ... Phosphatidylserine
E1B28_010922 -| E1B28_003268/E1B28_005596
E1B28_003268/E1B28_005596 => E1B28_008650 (indirect effect)
E1B28_008912/E1B28_012354 ... L-Arginine
E1B28_002597 group (E1B28_002597, E1B28_005569, E1B28_000939, E1B28_004487, E1B28_011558, E1B28_004894) --- E1B28_001282/E1B28_006050

[Genes]
E1B28_008854 (66077930): uncharacterized protein [K04718; EC 2.7.1.91]
E1B28_003268 (66072344): uncharacterized protein [K04371; EC 2.7.11.24]
E1B28_005596 (66074672): uncharacterized protein [K04371; EC 2.7.11.24]
E1B28_008650 (66077726): uncharacterized protein [K05853; EC 7.2.2.10]
HOG1 (66070782): MAPK protein hog1 [K04441; EC 2.7.11.24]
E1B28_011003 (66080078): uncharacterized protein [K04441; EC 2.7.11.24]
E1B28_010922 (66079997): uncharacterized protein [K04459; EC 3.1.3.16, 3.1.3.48]
E1B28_000438 (66069514): uncharacterized protein [K14802; EC 7.6.2.1]
E1B28_008566 (66077642): uncharacterized protein [K26935]
E1B28_007685 (66076761): uncharacterized protein [K12366]
E1B28_005747 (66074823): uncharacterized protein [K20177]
E1B28_000526 (66069602): uncharacterized protein [K20178]
E1B28_002597 (66071673): uncharacterized protein [K20179]
E1B28_005569 (66074645): uncharacterized protein [K20180]
E1B28_000939 (66070015): uncharacterized protein [K20181]
E1B28_004487 (66073563): uncharacterized protein [K20182]
E1B28_011558 (66080633): uncharacterized protein [K20183]
E1B28_004894 (66073970): uncharacterized protein [K20184]
E1B28_001282 (66070358): uncharacterized protein [K07897; EC 3.6.5.2]
E1B28_006050 (66075126): uncharacterized protein [K07897; EC 3.6.5.2]
E1B28_008912 (66077988): uncharacterized protein [K23678]
E1B28_012354 (66081429): uncharacterized protein [K23678]
E1B28_009112 (66078188): uncharacterized protein [K01476; EC 3.5.3.1]
E1B28_011790 (66080865): uncharacterized protein [K01581; EC 4.1.1.17]
FES1 (66070459): hsp70 nucleotide exchange factor fes1 [K00411; EC 7.1.1.8]
E1B28_010058 (66079134): uncharacterized protein [K01052; EC 3.1.1.13]
